Organism: Tumebacillus permanentifrigoris. Proteins placed by automatic annotation (unreviewed entries).

Sub-pathway: propanoate from L-threonine
Step 1 of 4: threonine ammonia-lyase (EC 4.3.1.19). Genes: C7459_102143 (A0A316DCL1)
  L-threonine = 2-oxobutanoate + NH4(+) [RHEA:22108]

Pathway: L-threonine degradation via propanoate pathway (amino-acid degradation) in Tumebacillus permanentifrigoris.
